signalling > receptor kinases > leucine rich repeat VIII > type 1;signalling > receptor kinases > wheat LRK10 like;signalling > receptor kinases
Chlamydomonas reinhardtii, MapMan bin assignment (MapMan 3, JGI v5.5)

Parent bin: signalling > receptor kinases > leucine rich repeat VIII > type 1;signalling > receptor kinases > wheat LRK10 like;signalling
Child terms with annotated genes: signalling > receptor kinases > leucine rich repeat VIII > type 1;signalling > receptor kinases > wheat LRK10 like;signalling > receptor kinases > legume-lectin;signalling (1)

signalling > receptor kinases > leucine rich repeat VIII > type 1;signalling > receptor kinases > wheat LRK10 like;signalling > receptor kinases > legume-lectin;signalling (1):
CHLRE_12g554051v5
